2487071.3 (emmamglass/ProbioticsAndWomensHealth): genome-scale metabolic model of Epilithonimonas vandammei
File 2487071.3.sbml in the GitHub repository emmamglass/ProbioticsAndWomensHealth.

The model has 1111 reactions, 1168 metabolites and 856 genes. Metabolites by compartment: cytosol 1124, extracellular 44.
The model file names no subsystems; reactions are grouped by the subsystem or pathway that their identifiers have in BiGG, VMH, KEGG or MetaCyc, so a group may be only a fragment of its pathway.

Subsystems (reactions, genes):
- Reactions with no subsystem: 101, 131
- Purine metabolism: 76, 82
- Pyrimidine metabolism: 63, 44
- Exchange and demand reactions: 45, 0
- Fatty acid biosynthesis: 39, 19
- Transport: 39, 0
- Glycolysis / Gluconeogenesis: 29, 35
- Glycine, serine and threonine metabolism: 28, 34
- Arginine and proline metabolism: 27, 27
- Cysteine and methionine metabolism: 24, 37
- Porphyrin and chlorophyll metabolism: 23, 29
- Ubiquinone and other terpenoid-quinone biosynthesis: 23, 29
- Phenylalanine metabolism: 20, 35
- Alanine, aspartate and glutamate metabolism: 19, 27
- Phenylalanine, tyrosine and tryptophan biosynthesis: 19, 20
- Valine, leucine and isoleucine biosynthesis: 17, 9
- Histidine metabolism: 16, 18
- Glycerophospholipid metabolism: 16, 18
- Amino sugar and nucleotide sugar metabolism: 15, 18
- One carbon pool by folate: 15, 13
- Nicotinate and nicotinamide metabolism: 15, 18
- Lipopolysaccharide biosynthesis: 15, 16
- Valine, leucine and isoleucine degradation: 15, 17
- Pentose phosphate pathway: 15, 20
- Pantothenate and CoA biosynthesis: 14, 13
- Folate biosynthesis: 14, 10
- Tyrosine metabolism: 14, 11
- Fatty acid elongation: 13, 6
- Citrate cycle (TCA cycle): 12, 18
- Pyruvate metabolism: 12, 14
- Terpenoid backbone biosynthesis: 11, 7
- Starch and sucrose metabolism: 10, 17
- Riboflavin metabolism: 10, 14
- Lysine biosynthesis: 10, 12
- Fructose and mannose metabolism: 10, 16
- Drug metabolism - other enzymes: 10, 9
- Glycerolipid metabolism: 10, 14
- Tryptophan metabolism: 10, 10
- Vitamin B6 metabolism: 10, 7
- Glutathione metabolism: 9, 20
- Galactose metabolism: 9, 8
- Glyoxylate and dicarboxylate metabolism: 9, 19
- Peptidoglycan biosynthesis: 8, 10
- Thiamine metabolism: 7, 8
- Fatty Acid Degradation: 7, 15
- Glucosinolate biosynthesis: 7, 2
- Selenocompound metabolism: 6, 19
- Streptomycin biosynthesis: 6, 11
- Methane metabolism: 6, 10
- Nitrogen metabolism: 6, 7
- Chlorocyclohexane and chlorobenzene degradation: 6, 5
- Limonene and pinene degradation: 6, 5
- Drug metabolism - cytochrome P450: 6, 4
- Benzoate degradation: 5, 8
- Propanoate metabolism: 5, 4
- Cyanoamino acid metabolism: 4, 9
- Steroid biosynthesis: 4, 2
- Chloroalkane and chloroalkene degradation: 4, 7
- Inositol phosphate metabolism: 3, 3
- Aminobenzoate degradation: 3, 3
- D-Glutamine and D-glutamate metabolism: 3, 4
- Synthesis and degradation of ketone bodies: 3, 6
- Sulfur metabolism: 3, 4
- beta-Alanine metabolism: 3, 4
- Geraniol degradation: 3, 3
- Nitrotoluene degradation: 3, 2
- Arachidonic acid metabolism: 3, 3
- Biotin metabolism: 3, 2
- alpha-Linolenic acid metabolism: 3, 2
- Monoterpenoid biosynthesis: 3, 1
- Polyketide sugar unit biosynthesis: 2, 2
- Pentose and glucuronate interconversions: 2, 3
- D-Alanine metabolism: 2, 5
- Carbon fixation in photosynthetic organisms: 2, 4
- Phenylpropanoid biosynthesis: 2, 9
- Taurine and hypotaurine metabolism: 2, 3
- Ascorbate and aldarate metabolism: 2, 3
- Fluorobenzoate degradation: 2, 3
- Toluene degradation: 2, 3
- molybdenum cofactor biosynthesis: 2, 5
- Lysine degradation: 2, 2
- Naphthalene degradation: 2, 4
- Phosphonate and phosphinate metabolism: 2, 3
- Sesquiterpenoid and triterpenoid biosynthesis: 2, 1
- dTDP-3-acetamido-alpha-D-fucose biosynthesis: 2, 2
- pyoverdine I biosynthesis: 2, 0
- capsaicin biosynthesis: 2, 0
- superpathway of seleno-compound metabolism: 1, 1
- Caprolactam degradation: 1, 1
- N-Glycan biosynthesis: 1, 4
- C5-Branched dibasic acid metabolism: 1, 2
- Biosynthesis of unsaturated fatty acids: 1, 7
- fatty acid beta-oxidation II (peroxisome): 1, 4
- Lipoic acid metabolism: 1, 2
- enterobacterial common antigen biosynthesis: 1, 4
- cyanate degradation: 1, 3
- superpathway of cytosolic glycolysis (plants), pyruvate dehydrogenase and TCA cycle: 1, 5
- Biosynthesis of ansamycins: 1, 2
- Metabolism of xenobiotics by cytochrome P450: 1, 3
- Retinol metabolism: 1, 3
- pyruvate fermentation to acetate and lactate I: 1, 5
- Butirosin and neomycin biosynthesis: 1, 1
- Glycosphingolipid biosynthesis - ganglio series: 1, 3
- Sphingolipid metabolism: 1, 1
- beta-alanine biosynthesis II: 1, 1
- Butanoate metabolism: 1, 1
- Kdo transfer to lipid IVA III (Chlamydia): 1, 1
- Penicillin and cephalosporin biosynthesis: 1, 1
- Steroid degradation: 1, 1
- nylon-6 oligomer degradation: 1, 1
- Ethylbenzene degradation: 1, 2
- acetyl-CoA fermentation to butanoate II: 1, 3
- Styrene degradation: 1, 1
- superpathway of (Kdo)2-lipid A biosynthesis: 1, 1
- L-lysine degradation VI: 1, 1
- iron reduction and absorption: 1, 0
- assimilatory sulfate reduction II: 1, 0
- L-methionine biosynthesis IV (archaea): 1, 0
- L-lysine biosynthesis I: 1, 0
- rubber biosynthesis: 1, 0
- poly(ribitol phosphate) wall teichoic acid biosynthesis I (B. subtilis): 1, 0
- L-proline biosynthesis II (from arginine): 1, 0
- nitrogen fixation II (flavodoxin): 1, 0
- nitrite-dependent anaerobic methane oxidation: 1, 0

Biomass reaction Biomass Reaction: 0.4 Protein biosynthesis + 0.15 RNA transcription + 0.05 DNA replication + 0.05 Lipid + 0.2 Cell Wall polymer + 0.2 Cofactor Pool + 20 H2O + 20 ATP => Biomass + 20 ADP + 20 Phosphate